Organism: Mogibacterium diversum CCUG 47132, genome GCF_002998925.1 (Clostridia); 5 of 8 orthologous groups of one pathway present.

- PlsC, 1-acyl-sn-glycerol-3-phosphate acyltransferase (COG0204; EC 2.3.1.51): C5Q96_RS07525 (WP_106057763.1, 243 aa)
- CdsA, CDP-diglyceride synthetase (COG0575; EC 2.7.7.41): C5Q96_RS03320 (WP_106056999.1, 260 aa)
- Cls, Phosphatidylserine/phosphatidylglycerophosphate/cardiolipin synthase (COG1502; EC 2.7.8.8): C5Q96_RS01300 (WP_106056487.1, 523 aa)
- PgsA, Phosphatidylglycerophosphate synthase (COG0558; EC 2.7.8.5): C5Q96_RS02460 (WP_106056859.1, 176 aa)
- PgpB, Membrane-associated phospholipid phosphatase (COG0671; EC 3.1.3.27): C5Q96_RS06575 (WP_106057584.1, 187 aa)
Not found in this genome: PlsB (COG2937), Psd (COG0688), PgpA (COG1267)

Pathway or system: Phospholipid biosynthesis.
